# Protein biosynthesis > translation elongation > eEF5 poly-P/G elongation factor activity

Organism: Lotus japonicus
Source: MapMan bin assignment (MapMan store resource 543)

Protein biosynthesis > translation elongation > eEF5 poly-P/G elongation factor activity > poly-P/G elongation factor (eEF5/eIF5A) (2):
- lotjagi1g1v0193500
- lotjagi2g1v0299200

Protein biosynthesis > translation elongation > eEF5 poly-P/G elongation factor activity > regulatory eEF5 hypusination (2):
lotjagi1g1v0711400, lotjagi1g1v0610600

Identifier: 17.4.3
Parent bin: Protein biosynthesis > translation elongation
Child terms with annotated genes: Protein biosynthesis > translation elongation > eEF5 poly-P/G elongation factor activity > poly-P/G elongation factor (eEF5/eIF5A) (2); Protein biosynthesis > translation elongation > eEF5 poly-P/G elongation factor activity > regulatory eEF5 hypusination (2)
